One subsystem of 755172.32 (emmamglass/ProbioticsAndWomensHealth), a genome-scale metabolic model of Aedoeadaptatus coxii: 9 reactions and 11 genes.
The model file names no subsystems; reactions are grouped by the subsystem or pathway that their identifiers have in BiGG, VMH, KEGG or MetaCyc, so a group may be only a fragment of its pathway.
The model names genes by KEGG entries, such as lbl:LBL_1850. These are probably homologs, not this organism's own genes.

1. Phsophatidyl-L-serine carboxy-lyase, EC 4.1.1.65
   ps_BS + H+ ⇌ Phosphatidylethanolamine + CO2  (cytosol)
   Genes: lbl:LBL_1850 or lbj:LBJ_1632

2. Phosphatidylethanolamine phosphatidohydrolase, EC 3.1.4.4
   H2O + Phosphatidylethanolamine ⇌ H+ + Aminoethanol + 1,2-diacyl-sn-glycerol 3-phosphate  (cytosol)
   Genes: apel:CA267_013130

3. CTP:phosphatidate cytidyltransferase, EC 2.7.7.41
   CTP + 1,2-diacyl-sn-glycerol 3-phosphate ⇌ PPi + CDP-diacylglycerol  (cytosol)
   Genes: piv:NCTC13079_00795

4. CDPdiacylglycerol:sn-glycerol-3-phosphate 3-phosphatidyltransferase, EC 2.7.8.5
   Glycerol-3-phosphate + CDP-diacylglycerol ⇌ CMP + Phosphatidylglycerophosphate + H+  (cytosol)
   Genes: piv:NCTC13079_00812

5. Phosphatidylglycerophosphate phosphohydrolase, EC 3.1.3.27
   H2O + Phosphatidylglycerophosphate ⇌ Phosphatidylglycerol + Phosphate  (cytosol)
   Genes: bpu:BPUM_1917 or pxl:BS614_24340

6. cardiolipin synthase, EC 2.7.8.-
   2 Phosphatidylglycerol ⇌ Glycerol + Cardiolipin  (cytosol)
   Genes: bmur:ABE28_023135 or piv:NCTC13079_00157 or anr:Ana3638_18280

7. Phosphatidylcholine phosphatidohydrolase, EC 3.1.4.4
   Lecithin + H2O ⇌ Choline + H+ + 1,2-diacyl-sn-glycerol 3-phosphate  (cytosol)
   Genes: apel:CA267_013130

8. 1.1.1.8-RXN, EC 1.1.1.94
   NAD + Glycerol-3-phosphate ⇌ NADH + H+ + Glycerone-phosphate  (cytosol)
   Genes: piv:NCTC13079_00715

9. Glycerol-3-Phosphate Dehydrogenase (Nad(P)+)-(Nadp), EC 1.1.1.94
   NADP + Glycerol-3-phosphate ⇌ NADPH + H+ + Glycerone-phosphate  (cytosol)
   Genes: piv:NCTC13079_00715

Genes: piv:NCTC13079_00812, bpu:BPUM_1917, pxl:BS614_24340, bmur:ABE28_023135, piv:NCTC13079_00157, anr:Ana3638_18280, lbl:LBL_1850, lbj:LBJ_1632, piv:NCTC13079_00795, piv:NCTC13079_00715, apel:CA267_013130

Subsystem: Glycerophospholipid metabolism